MapMan bin: RNA processing > RNA 3'-end processing > mRNA polyadenylation > Cleavage and Polyadenylation Specificity Factor (CPSF) complex > component CPSF30/Yth1
Species: Sequoiadendron giganteum
Database: MapMan bin assignment (PLAZA 5.0)
Identifier: 16.3.1.2.5
Parent bin: RNA processing > RNA 3'-end processing > mRNA polyadenylation > Cleavage and Polyadenylation Specificity Factor (CPSF) complex

Genes assigned to this bin (1):
- SEGI_22079
